One subsystem of AGORA2 Fusobacterium nucleatum subsp vincentii 4 1 13, a genome-scale metabolic model of Fusobacterium nucleatum subsp vincentii 4 1 13, version 2.01: 15 reactions and 6 genes.

- L-3-Aminobutyryl-CoA + proton => crotonoyl-CoA(4-) + Ammonium in the cytosol. 3-aminobutyryl-CoA ammonia-lyase (EC 4.3.1.14), no gene assigned.
- 2-Oxoglutarate + N6-Acetyl-LL-2,6-diaminoheptanedioate <=> N Acetyl L 2 amino 6 oxopimelate + L-glutamate in the cytosol. Acetyl-L,L-diaminopimelate aminotransferase (EC 2.6.1.-), encoded by 469606.8.569.peg.
- 5-Aminopentanoate + 2-Oxoglutarate <=> L-glutamate + 5-Oxopentanoate in the cytosol. 5-aminopentanoate:2-oxoglutarate aminotransferase (EC 2.6.1.48), no gene assigned.
- Water + Nicotinamide adenine dinucleotide + 5-Oxopentanoate <=> Glutarate + 2 proton + Nicotinamide adenine dinucleotide - reduced in the cytosol. glutarate-semialdehyde:NAD+ oxidoreductase (EC 1.2.1.20), no gene assigned.
- ATP + Coenzyme A + Glutarate => ADP + glutaryl-CoA(5-) + hydrogenphosphate in the cytosol. glutaryl-CoA synthetase (EC 6.2.1.6), no gene assigned.
- meso-2,6-Diaminoheptanedioate + proton => Carbon dioxide + L-lysine in the cytosol. diaminopimelate decarboxylase (EC 4.1.1.20), encoded by 469606.8.1748_22.peg.
- L-lysine <=> (3S)-3,6-Diaminohexanoate in the cytosol. Lysine 2,3-aminomutase (EC 5.4.3.2), encoded by 469606.3.peg.1861.
- (3S)-3,6-Diaminohexanoate <=> (3S,5S)-3,5-Diaminocaproate in the cytosol. (3S)-3,6-Diaminohexanoate 5,6-aminomutase (EC 5.4.3.3), encoded by 469606.3.peg.1857 and 469606.3.peg.1858.
- (3S,5S)-3,5-Diaminocaproate + Water + Nicotinamide adenine dinucleotide <=> 3-keto-5-aminohexanoate + 2 proton + Nicotinamide adenine dinucleotide - reduced + Ammonium in the cytosol. L-3,5-diaminohexanoate dehydrogenase (EC 1.4.1.11), no gene assigned.
- proton + L-lysine => 1,5-Diaminopentane + Carbon dioxide in the cytosol. lysine decarboxylase (EC 4.1.1.18), encoded by 469606.3.peg.105.
- 1,5-Diaminopentane + 2-Oxoglutarate => L-glutamate + Water + proton + Piperideine in the cytosol. Cadaverine aminotranferase, no gene assigned.
- 2 Water + Nicotinamide adenine dinucleotide + Piperideine => 5-Aminopentanoate + proton + Nicotinamide adenine dinucleotide - reduced in the cytosol. Piperideine dehydrogenase (EC 1.5.1), no gene assigned.
- L-Aspartate 4-semialdehyde + Pyruvate => 2,3-Dihydrodipicolinate + 2 Water + proton in the cytosol. dihydrodipicolinate synthase (EC 4.3.3.7), no gene assigned.
- 2,3-Dihydrodipicolinate + proton + Nicotinamide adenine dinucleotide phosphate - reduced => Nicotinamide adenine dinucleotide phosphate + 2,3,4,5-Tetrahydrodipicolinate in the cytosol. dihydrodipicolinate reductase (NADPH) (EC 1.3.1.26), no gene assigned.
- Water + proton + 2,3,4,5-Tetrahydrodipicolinate => L-2-Amino-6-oxopimelate in the cytosol. 2,3,4,5-Tetrahydrodipicolinate conversion to L-2-Amino-6-oxopimelate (spontaneous), no gene assigned.

Genes: 469606.3.peg.1857, 469606.3.peg.1858, 469606.8.569.peg, 469606.8.1748_22.peg, 469606.3.peg.1861, 469606.3.peg.105

Subsystem: Lysine metabolism